Organism: Kosmotoga olearia TBF 19.5.1, genome GCF_000023325.1 (Thermotogota); 9 of 12 orthologous groups of one pathway present.

- MetL1, Aspartate kinase (COG0527; EC 2.7.2.4): KOLE_RS00530 (WP_012744619.1, 399 aa)
  L-aspartate + ATP = 4-phospho-L-aspartate + ADP
- Asd, Aspartate-semialdehyde dehydrogenase (COG0136; EC 1.2.1.11): KOLE_RS00555 (WP_012744624.1, 322 aa)
  L-aspartate 4-semialdehyde + phosphate + NADP(+) = 4-phospho-L-aspartate + NADPH + H(+)
- DapA, 4-hydroxy-tetrahydrodipicolinate synthase (COG0329; EC 4.3.3.7): KOLE_RS00545 (WP_012744622.1, 294 aa), KOLE_RS03470 (WP_015868066.1, 316 aa)
  L-aspartate 4-semialdehyde + pyruvate = (2S,4S)-4-hydroxy-2,3,4,5-tetrahydrodipicolinate + H2O + H(+)
- DapB, 4-hydroxy-tetrahydrodipicolinate reductase (COG0289; EC 1.17.1.8): KOLE_RS00540 (WP_012744621.1, 211 aa)
  (1) (S)-2,3,4,5-tetrahydrodipicolinate + NAD(+) + H2O = (2S,4S)-4-hydroxy-2,3,4,5-tetrahydrodipicolinate + NADH + H(+). (2) (S)-2,3,4,5-tetrahydrodipicolinate + NADP(+) + H2O = (2S,4S)-4-hydroxy-2,3,4,5-tetrahydrodipicolinate + NADPH + H(+)
- DapD, Tetrahydrodipicolinate N-succinyltransferase (COG2171; EC 2.3.1.117): KOLE_RS00535 (WP_012744620.1, 232 aa)
  (S)-2,3,4,5-tetrahydrodipicolinate + succinyl-CoA + H2O = (S)-2-succinylamino-6-oxoheptanedioate + CoA
- AbgB, N-acetyldiaminopimelate deacetylase (COG1473; EC 3.5.1.47): KOLE_RS02705 (WP_012745036.1, 380 aa)
  N-acetyl-(2S,6S)-2,6-diaminopimelate + H2O = (2S,6S)-2,6-diaminopimelate + acetate
- DapF, Diaminopimelate epimerase (COG0253; EC 5.1.1.7): KOLE_RS00550 (WP_012744623.1, 237 aa)
  (2S,6S)-2,6-diaminopimelate = meso-2,6-diaminopimelate
- LysA, Diaminopimelate decarboxylase (COG0019; EC 4.1.1.20): KOLE_RS04395 (WP_015868242.1, 395 aa), KOLE_RS07985 (WP_015868919.1, 386 aa)
  meso-2,6-diaminopimelate + H(+) = L-lysine + CO2
- ARO8, 2-aminoadipate aminotransferase (COG1167; EC 2.6.1.39): KOLE_RS10945 (WP_015869484.1, 410 aa)
  L-2-aminoadipate + 2-oxoglutarate = 2-oxoadipate + L-glutamate
Not found in this genome: LysX (COG0189), Lys2b (COG3320), Saccharopine reductase (COG1748)

Pathway or system: Lysine biosynthesis.
